GMP biosynthesis in Sedimentitalea nanhaiensis

Class: Purine metabolism. Proteins placed by automatic annotation (unreviewed entries).

Sub-pathway: GMP from XMP (L-Gln route)
Step 1 of 1: GMP synthase (glutamine-hydrolyzing) (EC 6.3.5.2). Genes: guaA (SAMN05216236_12210, A0A1I7D2C2)
  XMP + L-glutamine + ATP + H2O = GMP + L-glutamate + AMP + diphosphate + 2 H(+) [RHEA:11680]
